Tryptophan metabolism - Mucilaginibacter sp. cycad4
KEGG pathway muy00380
Organism: Mucilaginibacter sp. cycad4 (Prokaryotes > Bacteria > Bacteroidota > Mucilaginibacter)
Projected from a reference pathway through KEGG orthologs, so not all of it need apply to this organism.
Class: Metabolism > Amino acid metabolism

## Reactions
* L-Tryptophan => L-Formylkynurenine. L-Tryptophan + Oxygen <=> L-Formylkynurenine (R00678, EC 1.13.11.11). Catalysed by tryptophan 2,3-dioxygenase: SNE26_25985.
* 3-Hydroxy-L-kynurenine => 3-Hydroxyanthranilate. 3-Hydroxy-L-kynurenine + H2O <=> 3-Hydroxyanthranilate + L-Alanine (R02668, EC 3.7.1.3). Catalysed by kynureninase: kynU (SNE26_08775).
* 3-Hydroxyanthranilate => Cinnavalininate. 2 3-Hydroxyanthranilate + 4 Oxygen <=> Cinnavalininate + 2 Superoxide + 2 Hydrogen peroxide + 2 H+ (R02670, EC 1.11.1.21, 1.11.1.6). Catalysed by catalase: SNE26_26635; catalase-peroxidase: katG (SNE26_01400).
* (Indol-3-yl)acetamide => Indole-3-acetate. (Indol-3-yl)acetamide + H2O <=> Indole-3-acetate + Ammonia (R03096, EC 3.5.1.4). Catalysed by amidase: SNE26_01515.
* L-Formylkynurenine => Formylanthranilate. L-Formylkynurenine + H2O <=> Formylanthranilate + L-Alanine (R03936, EC 3.7.1.3). Catalysed by kynureninase: kynU.
* L-Kynurenine => Anthranilate. L-Kynurenine + H2O <=> Anthranilate + L-Alanine (R00987, EC 3.7.1.3). Catalysed by kynureninase: kynU.
* 3-Hydroxykynurenamine => 4,8-Dihydroxyquinoline. 3-Hydroxykynurenamine + Oxygen <=> 4,8-Dihydroxyquinoline + Ammonia + Hydrogen peroxide (R04907, EC 1.4.3.4). Catalysed by monoamine oxidase: SNE26_05505, SNE26_05860.
* 2-Oxoadipate => Glutaryl-CoA. 2-Oxoadipate + CoA + NAD+ <=> Glutaryl-CoA + CO2 + NADH + H+ (R01933, EC 1.2.1.-). Catalysed by dihydrolipoyl dehydrogenase: lpdA (SNE26_03320), lpdA (SNE26_27750); 2-oxoglutarate dehydrogenase E2 component (dihydrolipoamide succinyltransferase): SNE26_06300, odhB (SNE26_27605).
* Glutaryl-CoA => Crotonoyl-CoA. Glutaryl-CoA + Electron-transferring flavoprotein <=> Crotonoyl-CoA + Reduced electron-transferring flavoprotein + CO2 (R02488, EC 1.3.8.6). Catalysed by glutaryl-CoA dehydrogenase: SNE26_10485.
* Acetoacetyl-CoA => Acetyl-CoA. 2 Acetyl-CoA <=> CoA + Acetoacetyl-CoA (R00238, EC 2.3.1.9). Catalysed by acetyl-CoA C-acetyltransferase: SNE26_04840.
* 5-Hydroxykynurenamine => 4,6-Dihydroxyquinoline. 5-Hydroxykynurenamine + H2O + Oxygen <=> 4,6-Dihydroxyquinoline + Ammonia + Hydrogen peroxide + H2O (R04908, EC 1.4.3.4). Catalysed by monoamine oxidase: SNE26_05505, SNE26_05860.
* Serotonin => 5-Hydroxyindoleacetaldehyde. Serotonin + H2O + Oxygen <=> 5-Hydroxyindoleacetaldehyde + Ammonia + Hydrogen peroxide (R02908, EC 1.4.3.4). Catalysed by monoamine oxidase: SNE26_05505, SNE26_05860.
* Tryptamine => Indole-3-acetaldehyde. Tryptamine + H2O + Oxygen <=> Indole-3-acetaldehyde + Ammonia + Hydrogen peroxide (R02173, EC 1.4.3.4). Catalysed by monoamine oxidase: SNE26_05505, SNE26_05860.
